A KEGG organism pathway
Organism: Corynebacterium marinum (Prokaryotes > Bacteria > Actinomycetota > Corynebacterium)
Genes are placed on KEGG's reference pathway by orthology. The organism may not use every step.

[Genes]
* ddl (B840_05510): D-alanine-D-alanine ligase [K01921; EC 6.3.2.4]
* alr (B840_02150): Alanine racemase [K01775; EC 5.1.1.1]
* murF (B840_08365): UDP-N-acetylmuramoyl-tripeptide-D-alanyl-D-alanine ligase [K01929; EC 6.3.2.10]
* mraY (B840_08360): Phospho-N-acetylmuramoyl-pentapeptide-transferase [K01000; EC 2.7.8.13]
* murG (B840_08345): UDP-N-acetylglucosamine-N-acetylmuramyl-(pentapeptide) pyrophosphoryl-undecaprenol N-acetylglucosamine transferase [K02563; EC 2.4.1.227]

This pathway is Vancomycin resistance - Corynebacterium marinum.
KEGG pathway cmq01502
Class: Human Diseases > Drug resistance: antimicrobial
